Pentose phosphate pathway in Photorhabdus asymbiotica subsp. asymbiotica (strain ATCC 43949 / 3105-77)
Subsystem of Path2Models BMID000000140447, a genome-scale metabolic model of Photorhabdus asymbiotica subsp. asymbiotica (strain ATCC 43949 / 3105-77). It holds 25 reactions and 42 genes.
The model assigns no subsystems; reactions are grouped by the KEGG pathway of their KEGG reaction, so a group may be only a fragment of its pathway. Arrows are two-way because the pipeline did not curate directions.

1. D-fructose-1,6-bisphosphate D-glyceraldehyde-3-phosphate-lyase (glycerone-phosphate-forming) (MNXR2184_i), EC 4.1.2.13
   D-fructofuranose 1,6-bisphosphate(4-) ⇌ D-glyceraldehyde 3-phosphate + glycerone phosphate  (intracellular)
   Genes: PAU_00879 or PAU_01758 or MetaCyc_GJQ0_1532_MONOMER or MetaCyc_GJQ0_1826_MONOMER or MetaCyc_GJQ0_2088_MONOMER or MetaCyc_GJQ0_917_MONOMER
   KEGG R01068, R01070

2. 2-dehydro-3-deoxy-D-gluconate-6-phosphate D-glyceraldehyde-3-phosphate-lyase (MNXR1488_i), EC 4.1.2.-, 4.1.2.14
   pyruvate + D-glyceraldehyde 3-phosphate ⇌ 2-dehydro-3-deoxy-6-phosphonato-D-gluconate(3-)  (intracellular)
   Genes: PAU_00128 or MetaCyc_GJQ0_135_MONOMER
   KEGG R05605

3. ATP:2-dehydro-3-deoxy-D-gluconate 6-phosphotransferase (MNXR1485_i), EC 2.7.1.45
   H(+) + 2-dehydro-3-deoxy-6-phosphonato-D-gluconate(3-) + ADP ⇌ ATP + 2-dehydro-3-deoxy-D-gluconate  (intracellular)
   Genes: PAU_00127 or MetaCyc_GJQ0_134_MONOMER
   KEGG R01541

4. 6-Phospho-D-gluconate hydro-lyase(2-dehydro-3-deoxy-6-phospho-D-gluconate-forming) (MNXR1874_i), EC 4.2.1.12
   H2O + 2-dehydro-3-deoxy-6-phosphonato-D-gluconate(3-) ⇌ 6-phosphonatooxy-D-gluconate  (intracellular)
   Genes: MetaCyc_GJQ0_4301_MONOMER
   KEGG R02036

5. 6-phospho-D-gluconate:NADP+ 2-oxidoreductase (decarboxylating) (MNXR2793_i), EC 1.1.1.-, 1.1.1.44
   CO(2) + D-ribulose 5-phosphate(2-) + NADPH ⇌ 6-phosphonatooxy-D-gluconate + NADP(+)  (intracellular)
   Genes: PAU_02885 or MetaCyc_GJQ0_2966_MONOMER
   KEGG R01528

6. 6-Phospho-D-glucono-1,5-lactone lactonohydrolase (MNXR4190_i), EC 3.1.1.31
   H2O + 6-O-phosphono-D-glucono-1,5-lactone ⇌ H(+) + 6-phosphonatooxy-D-gluconate  (intracellular)
   Genes: PAU_02942 or MetaCyc_GJQ0_3023_MONOMER
   KEGG R02035

7. ATP:D-Gluconate 6-phosphotransferase (MNXR2794_i), EC 2.7.1.12
   H(+) + 6-phosphonatooxy-D-gluconate + ADP ⇌ ATP + D-gluconate  (intracellular)
   Genes: PAU_03867 or MetaCyc_GJQ0_3990_MONOMER
   KEGG R01737

8. D-Glucono-1,5-lactone lactonohydrolase (MNXR5689_i), EC 3.1.1.17
   H2O + D-glucono-1,5-lactone ⇌ H(+) + D-gluconate  (intracellular)
   KEGG R01519

9. D-glucose-6-phosphate:NADP+ 1-oxidoreductase (MNXR2456_i), EC 1.1.1.49
   H(+) + 6-O-phosphono-D-glucono-1,5-lactone + NADPH ⇌ NADP(+) + beta-D-glucose 6-phosphate(2-)  (intracellular)
   Genes: PAU_02443 or MetaCyc_GJQ0_2517_MONOMER
   KEGG R00835, R02736

10. alpha-D-Glucose 6-phosphate ketol-isomerase (MNXR6501_i), EC 5.1.3.15, 5.3.1.9
   alpha-D-glucose 6-phosphate(2-) ⇌ beta-D-glucose 6-phosphate(2-)  (intracellular)
   Genes: PAU_03932 or PAU_01973
   KEGG R02739

11. 2-deoxy-D-ribose-5-phosphate acetaldehyde-lyase (D-glyceraldehyde-3-phosphate-forming) (MNXR1794_i), EC 4.1.2.4
   D-glyceraldehyde 3-phosphate + acetaldehyde ⇌ 2-deoxy-D-ribofuranose 5-phosphate(2-)  (intracellular)
   Genes: PAU_00513 or MetaCyc_GJQ0_529_MONOMER
   KEGG R01066

12. R02750 (MNXR34453_i), EC 2.7.1.15
   H(+) + 2-deoxy-D-ribofuranose 5-phosphate(2-) + ADP ⇌ ATP + Deoxyribose  (intracellular)
   Genes: PAU_00055
   KEGG R02750

13. 2-deoxy-D-ribose 1-phosphate 1,5-phosphomutase (MNXR4396_i), EC 5.4.2.7
   2-deoxy-alpha-D-ribose 1-phosphate(2-) ⇌ 2-deoxy-D-ribofuranose 5-phosphate(2-)  (intracellular)
   Genes: PAU_00515 or MetaCyc_GJQ0_531_MONOMER
   KEGG R02749

14. Sedoheptulose-7-phosphate:D-glyceraldehyde-3-phosphate glycolaldehyde transferase (MNXR56324_i), EC 2.2.1.1
   sedoheptulose 7-phosphate(2-) + D-glyceraldehyde 3-phosphate ⇌ D-xylulose 5-phosphate(2-) + D-ribose 5-phosphate  (intracellular)
   Genes: PAU_00868 or MetaCyc_GJQ0_906_MONOMER
   KEGG R01641

15. ATP:D-ribose-5-phosphate diphosphotransferase (MNXR55861_i), EC 2.7.6.1
   H(+) + AMP + 5-phosphoribosyl diphosphate ⇌ ATP + D-ribose 5-phosphate  (intracellular)
   Genes: PAU_02529 or MetaCyc_GJQ0_2604_MONOMER
   KEGG R01049

16. D-Ribose 1,5-phosphomutase (MNXR55844_i), EC 5.4.2.2, 5.4.2.7
   alpha-D-ribose 1-phosphate(2-) ⇌ D-ribose 5-phosphate  (intracellular)
   Genes: PAU_00515 or PAU_02994 or MetaCyc_GJQ0_531_MONOMER
   KEGG R01057

17. ATP:D-ribose 5-phosphotransferase (MNXR57089_i), EC 2.7.1.15
   H(+) + ADP + D-ribose 5-phosphate ⇌ ATP + beta-D-ribose  (intracellular)
   Genes: PAU_00055
   KEGG R01051

18. D-ribose-5-phosphate aldose-ketose-isomerase (MNXR55894_i), EC 5.3.1.20, 5.3.1.6
   D-ribulose 5-phosphate(2-) ⇌ D-ribose 5-phosphate  (intracellular)
   Genes: PAU_01151 or MetaCyc_GJQ0_1196_MONOMER
   KEGG R01056

19. D-Ribulose-5-phosphate 3-epimerase (MNXR4653_i), EC 5.1.3.1
   D-xylulose 5-phosphate(2-) ⇌ D-ribulose 5-phosphate(2-)  (intracellular)
   Genes: PAU_00068 or MetaCyc_GJQ0_73_MONOMER
   KEGG R01529

20. D-Fructose 6-phosphate:D-glyceraldehyde-3-phosphate glycolaldehyde transferase (MNXR35646_i), EC 2.2.1.1
   D-xylulose 5-phosphate(2-) + D-erythrose 4-phosphate(2-) ⇌ D-glyceraldehyde 3-phosphate + beta-D-fructofuranose 6-phosphate(2-)  (intracellular)
   Genes: PAU_00868 or MetaCyc_GJQ0_906_MONOMER
   KEGG R01067, R01830

21. sedoheptulose-7-phosphate:D-glyceraldehyde-3-phosphate glyceronetransferase (MNXR35645_i), EC 2.2.1.2
   D-erythrose 4-phosphate(2-) + beta-D-fructofuranose 6-phosphate(2-) ⇌ sedoheptulose 7-phosphate(2-) + D-glyceraldehyde 3-phosphate  (intracellular)
   Genes: PAU_00538 or MetaCyc_GJQ0_555_MONOMER
   KEGG R01827, R08575

22. ATP:D-fructose-6-phosphate 1-phosphotransferase (MNXR39694_i), EC 2.7.1.11
   H(+) + D-fructofuranose 1,6-bisphosphate(4-) + ADP ⇌ ATP + beta-D-fructofuranose 6-phosphate(2-)  (intracellular)
   Genes: PAU_04264 or PAU_04051 or MetaCyc_GJQ0_4420_MONOMER
   KEGG R00756, R04779

23. D-Fructose-1,6-bisphosphate 1-phosphohydrolase (MNXR39683_i), EC 3.1.3.11
   H2O + D-fructofuranose 1,6-bisphosphate(4-) ⇌ beta-D-fructofuranose 6-phosphate(2-) + phosphate  (intracellular)
   Genes: PAU_04051 or PAU_04264 or MetaCyc_GJQ0_4183_MONOMER
   KEGG R00762, R04780

24. alpha-D-Glucose 6-phosphate ketol-isomerase (MNXR35757_i), EC 5.3.1.9
   beta-D-fructofuranose 6-phosphate(2-) ⇌ alpha-D-glucose 6-phosphate(2-)  (intracellular)
   Genes: PAU_03932 or MetaCyc_GJQ0_4058_MONOMER
   KEGG R02740

25. ADP:D-fructose-6-phosphate 1-phosphotransferase (MNXR39702_i), EC 2.7.1.146
   H(+) + AMP + D-fructofuranose 1,6-bisphosphate(4-) ⇌ ADP + beta-D-fructofuranose 6-phosphate(2-)  (intracellular)
   Genes: PAU_04051 or PAU_04264
   KEGG R05805, R09084